# Streptomycin biosynthesis - Rufibacter tibetensis
KEGG pathway rti00521
Organism: Rufibacter tibetensis (Prokaryotes > Bacteria > Bacteroidota > Rufibacter)
Derived from the reference map by orthology, which does not show that the pathway is active here.
Class: Metabolism > Biosynthesis of other secondary metabolites

dTDP-L-Rha biosynthesis, Glc-1P => dTDP-L-Rha (module M00793, complete in this genome)
(1) D-Glucose 1-phosphate => dTDP-glucose. dTTP + D-Glucose 1-phosphate <=> Diphosphate + dTDP-glucose (R02328, EC 2.7.7.24). Catalysed by glucose-1-phosphate thymidylyltransferase: DC20_07090, DC20_07440, DC20_09025.
(2) dTDP-glucose => dTDP-4-oxo-6-deoxy-D-glucose. dTDP-glucose <=> dTDP-4-oxo-6-deoxy-D-glucose + H2O (R06513, EC 4.2.1.46). Catalysed by dTDP-glucose 4,6-dehydratase: DC20_07450, DC20_13180.
(3) dTDP-4-oxo-6-deoxy-D-glucose <=> dTDP-4-dehydro-beta-L-rhamnose (R06514, EC 5.1.3.13). Catalysed by dTDP-4-dehydrorhamnose 3,5-epimerase: DC20_05550.
(4) dTDP-4-dehydro-beta-L-rhamnose => dTDP-L-rhamnose. dTDP-L-rhamnose + NADP+ <=> dTDP-4-dehydro-beta-L-rhamnose + NADPH + H+ (R02777, EC 1.1.1.133). Catalysed by dTDP-4-dehydrorhamnose reductase: DC20_12830.

Further reactions
- D-Glucose 1-phosphate <=> D-Glucose 6-phosphate (R08639, EC 5.4.2.2). Catalysed by phosphoglucomutase: DC20_21110.
- D-Glucose 6-phosphate <=> 1D-myo-Inositol 3-phosphate (R07324, EC 5.5.1.4). Catalysed by myo-inositol-1-phosphate synthase: DC20_04025, DC20_13435.
- 1D-myo-Inositol 3-phosphate => myo-Inositol. 1D-myo-Inositol 3-phosphate + H2O <=> myo-Inositol + Orthophosphate (R01187, EC 3.1.3.25). Catalysed by myo-inositol-1(or 4)-monophosphatase: DC20_08775.
- D-Glucose => D-Glucose 6-phosphate. ATP + D-Glucose <=> ADP + D-Glucose 6-phosphate (R00299, EC 2.7.1.2). Catalysed by glucokinase: DC20_20530.

Modules complete in this genome
- dTDP-L-Rha biosynthesis, Glc-1P => dTDP-L-Rha (M00793)
